Urea degradation in Aureococcus anophagefferens

Class: Nitrogen metabolism. Proteins placed by automatic annotation (unreviewed entries).

Sub-pathway: CO(2) and NH(3) from urea (urease route)
Step 1 of 1: urease (EC 3.5.1.5). Genes: URE1 (AURANDRAFT_77851, F0Y0Q2), URE2 (AURANDRAFT_77852, F0YG69), URE3 (AURANDRAFT_77854, F0YGF7)
  urea + 2 H2O + H(+) = hydrogencarbonate + 2 NH4(+) [RHEA:20557]
